Organism: Carica papaya. PlantSEED functional roles with their genes and reactions; genes were assigned by protein similarity to curated Arabidopsis enzymes.

Long-chain-fatty-acid--CoA ligase (EC 6.2.1.3)
  genes: evm.model.supercontig_79.38, evm.model.supercontig_64.84, evm.model.supercontig_62.90, evm.model.supercontig_136.40, evm.model.supercontig_48.58, evm.model.supercontig_8.319, evm.model.supercontig_683.2
  ATP + CoA + octanoate <=> PPi + AMP + Octanoyl-CoA
  ATP + CoA + Decanoate <=> PPi + AMP + Decanoyl-CoA
  ATP + CoA + Linoleate <=> PPi + AMP + Linoleoyl-CoA
  ATP + CoA + Palmitate <=> PPi + AMP + Palmitoyl-CoA
  ATP + CoA + Myristic acid <=> PPi + AMP + Myristoyl-CoA
  ATP + CoA + ocdca <=> PPi + AMP + strcoa
  ATP + CoA + Oleate <=> PPi + AMP + cis-octadec-9-enoyl-coa
  ATP + CoA + Nervonic acid <=> PPi + AMP + Nervonoyl-CoA
  ATP + CoA + Docosanoate <=> PPi + AMP + Behenoyl-CoA
Omega-6 fatty acid desaturase (EC 1.14.19.-)
  genes: evm.model.supercontig_46.146, evm.model.supercontig_85.70
  O2 + Donor-H2 + Oleoyl-groups <=> 2 H2O + Acceptor + Linoleoyl-groups
  1-(9Z-octadecenoyl)-2-(7Z,10Z-hexadecadienoyl)-3-O-beta-D-galactosyl-sn-glycerol <=> 2 H+ + 1-(9Z,12Z-octadecadienoyl)-2-(7Z,10Z-hexadecadienoyl)-3-O-beta-D-galactosyl-sn-glycerol
  1-(9Z,12Z,15Z-octadecatrienoyl)-2-(7Z-hexadecenoyl)-3-O-beta-D-galactosyl-sn-glycerol <=> 2 H+ + 1-(9Z,12Z,15Z-octadecatrienoyl)-2-(7Z,10Z-hexadecadienoyl)-3-O-beta-D-galactosyl-sn-glycerol
  1-(9Z-octadecenoyl)-2-(7Z,10Z,13Z-hexadecatrienoyl)-3-O-beta-D-galactosyl-sn-glycerol <=> 2 H+ + 1-(9Z,12Z-octadecadienoyl)-2-(7Z,10Z,13Z-hexadecatrienoyl)-3-O-beta-D-galactosyl-sn-glycerol
  1-18:1-2-16:0-digalactosyldiacylglycerol <=> 2 H+ + 1-18:2-2-16:0-digalactosyldiacylglycerol
  1-(9Z-octadecenoyl)-2-(7Z-hexadecenoyl)-3-O-beta-D-galactosyl-sn-glycerol, <=> 2 H+ + 1-(9Z,12Z-octadecadienoyl)-2-(7Z-hexadecenoyl)-3-O-beta-D-galactosyl-sn-glycerol
  1-(9Z-octadecenoyl)-2-(7Z-hexadecenoyl)-3-O-beta-D-galactosyl-sn-glycerol, <=> 2 H+ + 1-(9Z-octadecenoyl)-2-(7Z,10Z-hexadecadienoyl)-3-O-beta-D-galactosyl-sn-glycerol
  1-(9Z-octadecenoyl)-2-(3E-hexadecenoyl)-sn-glycero-3-phospho-(1'-sn-glycerol) <=> 2 H+ + 1-(9Z,12Z-octadecadienoyl)-2-(3E-hexadecenoyl)-sn-glycero-3-phospho-(1'-sn-glycerol)
  1-(9Z,12Z-octadecadienoyl)-2-(7Z-hexadecenoyl)-3-O-beta-D-galactosyl-sn-glycerol <=> 2 H+ + 1-(9Z,12Z-octadecadienoyl)-2-(7Z,10Z-hexadecadienoyl)-3-O-beta-D-galactosyl-sn-glycerol
  1-(9Z-octadecenoyl)-2-hexadecanoyl-3-O-beta-D-galactosyl-sn-glycerol <=> 2 H+ + 1-(9Z,12Z-octadecadienoyl)-2-hexadecanoyl-3-O-beta-D-galactosyl-sn-glycerol
  1-18:1-2-16:0-phosphatidylglycerol <=> 2 H+ + 1-(9Z,12Z-octadecadienoyl)-2-hexadecanoyl-sn-glycero-3-phospho-(1'-sn-glycerol)

PlantSEED subsystem: Polyunsaturated fatty acids biosynthesis.
Class: Fatty acids
MetaCyc pathways covered: linoleate biosynthesis I (plants)